# Phytohormone action > cytokinin > conjugation and degradation > UDP-dependent glycosyl transferase

Organism: Salvia bowleyana
Source: MapMan bin assignment (PLAZA 5.0)

Genes assigned to this bin (20):
SalBow1G1640, SalBow1G3949, SalBow1G6429, SalBow1G8459, SalBow1G8722, SalBow6G0406, SalBow6G1189, SalBow6G1397, SalBow6G1507, SalBow6G1909, SalBow6G2136, SalBow6G2175, SalBow6G2299, SalBow6G4604, SalBow6G5593, SalBow6G5722, SalBow6G5768, SalBow6G5908, SalBow6G6507, SalBow6G6595

Identifier: 11.4.3.1
Parent bin: Phytohormone action > cytokinin > conjugation and degradation
